RNA processing > organelle machinery > RNA modification > rRNA methylation > rRNA methyltransferase (CMAL)
Amborella trichopoda, MapMan bin assignment (PLAZA 5.0)

Identifier: 16.11.3.2.1
Parent bin: RNA processing > organelle machinery > RNA modification > rRNA methylation

Genes assigned to this bin (1):
- ATR0626G384
